MapMan bin: Protein modification > phosphorylation > TKL protein kinase superfamily > protein kinase (LRR-XII)
Species: Chenopodium quinoa
Database: MapMan bin assignment (PLAZA 5.0)
Identifier: 18.4.1.12
Parent bin: Protein modification > phosphorylation > TKL protein kinase superfamily

Genes assigned to this bin (35):
- AUR62003277
- AUR62009345
- AUR62010124
- AUR62011365
- AUR62011373
- AUR62011611
- AUR62013120
- AUR62016690
- AUR62016695
- AUR62025456
- AUR62030252
- AUR62031262
- AUR62034659
- AUR62040564
- LOC110689715 (MDIS1-interacting receptor like kinase 2-like)
- LOC110689716 (MDIS1-interacting receptor like kinase 2-like)
- LOC110689725 (MDIS1-interacting receptor like kinase 2-like)
- LOC110690414 (LRR receptor-like serine/threonine-protein kinase FLS2)
- LOC110698509 (probable LRR receptor-like serine/threonine-protein kinase At3g47570)
- LOC110698510 (probable LRR receptor-like serine/threonine-protein kinase At3g47570)
- LOC110698735 (probable LRR receptor-like serine/threonine-protein kinase At3g47570)
- LOC110698920 (probable LRR receptor-like serine/threonine-protein kinase At3g47570)
- LOC110703322 (putative receptor-like protein kinase At3g47110)
- LOC110704859 (uncharacterized LOC110704859)
- LOC110705039 (probable LRR receptor-like serine/threonine-protein kinase At3g47570)
- LOC110705041 (probable LRR receptor-like serine/threonine-protein kinase At3g47570)
- LOC110705042 (putative receptor-like protein kinase At3g47110)
- LOC110706080 (probable LRR receptor-like serine/threonine-protein kinase At3g47570)
- LOC110711551 (LRR receptor-like serine/threonine-protein kinase EFR)
- LOC110715970 (putative leucine-rich repeat receptor-like serine/threonine-protein kinase At2g24130)
- LOC110721880 (putative leucine-rich repeat receptor-like serine/threonine-protein kinase At2g24130)
- LOC110723643 (putative receptor-like protein kinase At3g47110)
- LOC110727677 (MDIS1-interacting receptor like kinase 2-like)
- LOC110727998 (MDIS1-interacting receptor like kinase 2-like)
- LOC110728612 (LRR receptor-like serine/threonine-protein kinase FLS2)
